Cell Envelope Biosynthesis in Agarivorans albus MKT 106
Subsystem of EMBL GEMs Agarivorans albus MKT 106, a genome-scale metabolic model of Agarivorans albus MKT 106. It holds 117 reactions and 46 genes.
The model file names no subsystems; reactions are grouped by the subsystem or pathway that their identifiers have in BiGG, VMH, KEGG or MetaCyc, so a group may be only a fragment of its pathway.

- Acetoacetyl-ACP + H+ + NADPH <=> (3R)-3-Hydroxyacyl-[acyl-carrier protein] + NADP+ in the cytosol. 3-oxoacyl-[acyl-carrier-protein] reductase (n-C4:0) (EC 1.1.1.100), encoded by WP_016403340.1 or WP_016403675.1.
- (3R)-3-Hydroxyacyl-[acyl-carrier protein] => But-2-enoyl-[acyl-carrier protein] + H2O in the cytosol. 3-hydroxyacyl-[acyl-carrier-protein] dehydratase (n-C4:0) (EC 4.2.1.58), encoded by WP_016401175.1 or WP_016401438.1.
- But-2-enoyl-[acyl-carrier protein] + H+ + NADH => Butyryl-ACP (n-C4:0ACP) + NAD+ in the cytosol. Enoyl-[acyl-carrier-protein] reductase (NADH) (n-C4:0) (EC 2.3.1.-), no gene assigned.
- Butyryl-ACP (n-C4:0ACP) + H+ + Malonyl-[acyl-carrier protein] => 3-Oxohexanoyl-[acyl-carrier protein] + Acyl carrier protein + CO2 in the cytosol. 3-oxoacyl-[acyl-carrier-protein] synthase (n-C6:0) (EC 2.3.1.86), encoded by WP_016400442.1 or WP_016403338.1 or WP_016403418.1 or WP_040307642.1.
- 3-Oxohexanoyl-[acyl-carrier protein] + H+ + NADPH <=> (R)-3-Hydroxyhexanoyl-[acyl-carrier protein] + NADP+ in the cytosol. 3-oxoacyl-[acyl-carrier-protein] reductase (n-C6:0) (EC 2.3.1.86), encoded by WP_016403340.1 or WP_016403675.1.
- (R)-3-Hydroxyhexanoyl-[acyl-carrier protein] => H2O + Trans-Hex-2-enoyl-[acyl-carrier protein] in the cytosol. 3-hydroxyacyl-[acyl-carrier-protein] dehydratase (n-C6:0) (EC 4.2.1.59), encoded by WP_016401175.1 or WP_016401438.1.
- H+ + NADH + Trans-Hex-2-enoyl-[acyl-carrier protein] => Hexanoyl-ACP (n-C6:0ACP) + NAD+ in the cytosol. Enoyl-[acyl-carrier-protein] reductase (NADH) (n-C6:0) (EC 2.3.1.-), no gene assigned.
- H+ + Hexanoyl-ACP (n-C6:0ACP) + Malonyl-[acyl-carrier protein] => 3-Oxooctanoyl-[acyl-carrier protein] + Acyl carrier protein + CO2 in the cytosol. 3-oxoacyl-[acyl-carrier-protein] synthase (n-C8:0) (EC 2.3.1.86), encoded by WP_016400442.1 or WP_016403338.1 or WP_016403418.1 or WP_040307642.1.
- 3-Oxooctanoyl-[acyl-carrier protein] + H+ + NADPH <=> (R)-3-Hydroxyoctanoyl-[acyl-carrier protein] + NADP+ in the cytosol. 3-oxoacyl-[acyl-carrier-protein] reductase (n-C8:0) (EC 2.3.1.86), encoded by WP_016403340.1 or WP_016403675.1.
- (R)-3-Hydroxyoctanoyl-[acyl-carrier protein] => H2O + Trans-Oct-2-enoyl-[acyl-carrier protein] in the cytosol. 3-hydroxyacyl-[acyl-carrier-protein] dehydratase (n-C8:0) (EC 4.2.1.59), encoded by WP_016401175.1 or WP_016401438.1.
- H+ + NADH + Trans-Oct-2-enoyl-[acyl-carrier protein] => NAD+ + Octanoyl-ACP (n-C8:0ACP) in the cytosol. Enoyl-[acyl-carrier-protein] reductase (NADH) (n-C8:0) (EC 2.3.1.-), no gene assigned.
- H+ + Malonyl-[acyl-carrier protein] + Octanoyl-ACP (n-C8:0ACP) => 3-Oxodecanoyl-[acyl-carrier protein] + Acyl carrier protein + CO2 in the cytosol. 3-oxoacyl-[acyl-carrier-protein] synthase (n-C10:0) (EC 2.3.1.86), encoded by WP_016400442.1 or WP_016403338.1 or WP_016403418.1 or WP_040307642.1.
- 3-Oxodecanoyl-[acyl-carrier protein] + H+ + NADPH <=> (R)-3-Hydroxydecanoyl-[acyl-carrier protein] + NADP+ in the cytosol. 3-oxoacyl-[acyl-carrier-protein] reductase (n-C10:0) (EC 2.3.1.86), encoded by WP_016403340.1 or WP_016403675.1.
- (R)-3-Hydroxydecanoyl-[acyl-carrier protein] => H2O + Trans-Dec-2-enoyl-[acyl-carrier protein] in the cytosol. 3-hydroxyacyl-[acyl-carrier-protein] dehydratase (n-C10:0) (EC 4.2.1.59), encoded by WP_016401175.1 or WP_016401438.1.
- Trans-Dec-2-enoyl-[acyl-carrier protein] <=> Cis-dec-3-enoyl-[acyl-carrier protein] (n-C10:1) in the cytosol. Trans-2-decenoyl-ACP isomerase, encoded by WP_016401438.1.
- Cis-dec-3-enoyl-[acyl-carrier protein] (n-C10:1) + H+ + Malonyl-[acyl-carrier protein] => 3-oxo-cis-dodec-5-enoyl-[acyl-carrier protein] + Acyl carrier protein + CO2 in the cytosol. 3-oxoacyl-[acyl-carrier-protein] synthase (n-C12:1) (EC 2.3.1.41), encoded by WP_016400442.1 or WP_016403418.1 or WP_040307642.1.
- 3-oxo-cis-dodec-5-enoyl-[acyl-carrier protein] + H+ + NADPH => (R)-3-hydroxy-cis-dodec-5-enoyl-[acyl-carrier protein] + NADP+ in the cytosol. 3-oxoacyl-[acyl-carrier-protein] reductase (n-C12:1) (EC 1.1.1.100), encoded by WP_016403340.1 or WP_016403675.1.
- (R)-3-hydroxy-cis-dodec-5-enoyl-[acyl-carrier protein] => H2O + Trans-3-cis-5-dodecenoyl-[acyl-carrier protein] in the cytosol. 3-hydroxyacyl-[acyl-carrier-protein] dehydratase (n-C12:1) (EC 4.2.1.61), encoded by WP_016401175.1 or WP_016401438.1.
- H+ + NADH + Trans-3-cis-5-dodecenoyl-[acyl-carrier protein] => Cis-dodec-5-enoyl-[acyl-carrier protein] (n-C12:1) + NAD+ in the cytosol. Enoyl-[acyl-carrier-protein] reductase (NADH) (n-C12:1) (EC 1.3.1.9), no gene assigned.
- Cis-dodec-5-enoyl-[acyl-carrier protein] (n-C12:1) + H+ + Malonyl-[acyl-carrier protein] => 3-oxo-cis-myristol-7-eoyl-[acyl-carrier protein] + Acyl carrier protein + CO2 in the cytosol. 3-oxoacyl-[acyl-carrier-protein] synthase (n-C14:1) (EC 2.3.1.41), encoded by WP_016400442.1 or WP_016403418.1 or WP_040307642.1.
- 3-oxo-cis-myristol-7-eoyl-[acyl-carrier protein] + H+ + NADPH => (R)-3-hydroxy-cis-myristol-7-eoyl-[acyl-carrier protein] + NADP+ in the cytosol. 3-oxoacyl-[acyl-carrier-protein] reductase (n-C14:1) (EC 1.1.1.100), encoded by WP_016403340.1 or WP_016403675.1.
- (R)-3-hydroxy-cis-myristol-7-eoyl-[acyl-carrier protein] => H2O + Trans-3-cis-7-myristoleoyl-[acyl-carrier protein] in the cytosol. 3-hydroxyacyl-[acyl-carrier-protein] dehydratase (n-C14:1) (EC 4.2.1.61), encoded by WP_016401175.1 or WP_016401438.1.
- H+ + NADH + Trans-3-cis-7-myristoleoyl-[acyl-carrier protein] => NAD+ + Cis-tetradec-7-enoyl-[acyl-carrier protein] (n-C14:1) in the cytosol. Enoyl-[acyl-carrier-protein] reductase (NADH) (n-C14:1) (EC 1.3.1.9), no gene assigned.
- H+ + Malonyl-[acyl-carrier protein] + Cis-tetradec-7-enoyl-[acyl-carrier protein] (n-C14:1) => 3-oxo-cis-palm-9-eoyl-[acyl-carrier protein] + Acyl carrier protein + CO2 in the cytosol. 3-oxoacyl-[acyl-carrier-protein] synthase (n-C16:1) (EC 2.3.1.41), encoded by WP_016400442.1 or WP_016403418.1 or WP_040307642.1.
- 3-oxo-cis-palm-9-eoyl-[acyl-carrier protein] + H+ + NADPH => (R)-3-hydroxy-cis-palm-9-eoyl-[acyl-carrier protein] + NADP+ in the cytosol. 3-oxoacyl-[acyl-carrier-protein] reductase (n-C16:1) (EC 1.1.1.100), encoded by WP_016403340.1 or WP_016403675.1.
- (R)-3-hydroxy-cis-palm-9-eoyl-[acyl-carrier protein] => H2O + Trans-3-cis-9-palmitoleoyl-[acyl-carrier protein] in the cytosol. 3-hydroxyacyl-[acyl-carrier-protein] dehydratase (n-C16:1) (EC 4.2.1.61), encoded by WP_016401175.1 or WP_016401438.1.
- H+ + NADH + Trans-3-cis-9-palmitoleoyl-[acyl-carrier protein] => Cis-hexadec-9-enoyl-[acyl-carrier protein] (n-C16:1) + NAD+ in the cytosol. Enoyl-[acyl-carrier-protein] reductase (NADH) (n-C16:1) (EC 1.3.1.9), no gene assigned.
- H+ + Cis-hexadec-9-enoyl-[acyl-carrier protein] (n-C16:1) + Malonyl-[acyl-carrier protein] => 3-oxo-cis-vacc-11-enoyl-[acyl-carrier protein] + Acyl carrier protein + CO2 in the cytosol. 3-oxoacyl-[acyl-carrier-protein] synthase (n-C18:1) (EC 2.3.1.179), encoded by WP_016400442.1 or WP_016403338.1 or WP_016403418.1 or WP_040307642.1.
- 3-oxo-cis-vacc-11-enoyl-[acyl-carrier protein] + H+ + NADPH => (R)-3-hydroxy-cis-vacc-11-enoyl-[acyl-carrier protein] + NADP+ in the cytosol. 3-oxoacyl-[acyl-carrier-protein] reductase (n-C18:1) (EC 1.1.1.100), encoded by WP_016403340.1 or WP_016403675.1.
- (R)-3-hydroxy-cis-vacc-11-enoyl-[acyl-carrier protein] => H2O + Trans-3-cis-11-vacceoyl-[acyl-carrier protein] in the cytosol. 3-hydroxyacyl-[acyl-carrier-protein] dehydratase (n-C18:1) (EC 4.2.1.61), encoded by WP_016401175.1 or WP_016401438.1.
- H+ + NADH + Trans-3-cis-11-vacceoyl-[acyl-carrier protein] => NAD+ + Cis-octadec-11-enoyl-[acyl-carrier protein] (n-C18:1) in the cytosol. Enoyl-[acyl-carrier-protein] reductase (NADH) (n-C18:1) (EC 1.3.1.9), no gene assigned.
- Acyl carrier protein + ATP + Tetradecanoate (n-C14:0) => AMP + Myristoyl-ACP (n-C14:0ACP) + Diphosphate in the cytosol. Acyl-[acyl-carrier-protein] synthetase (n-C14:0) (EC 6.2.1.20), encoded by WP_016402657.1.
- H+ + Malonyl-[acyl-carrier protein] + Myristoyl-ACP (n-C14:0ACP) => 3-Oxohexadecanoyl-[acyl-carrier protein] + Acyl carrier protein + CO2 in the cytosol. 3-oxoacyl-[acyl-carrier-protein] synthase (n-C16:0) (EC 2.3.1.86), encoded by WP_016400442.1 or WP_016403338.1 or WP_016403418.1 or WP_040307642.1.
- 3-Oxohexadecanoyl-[acyl-carrier protein] + H+ + NADPH <=> R-3-hydroxypalmitoyl-[acyl-carrier protein] + NADP+ in the cytosol. 3-oxoacyl-[acyl-carrier-protein] reductase (n-C16:0) (EC 2.3.1.86), encoded by WP_016403340.1 or WP_016403675.1.
- R-3-hydroxypalmitoyl-[acyl-carrier protein] => H2O + Trans-Hexadec-2-enoyl-[acyl-carrier protein] in the cytosol. 3-hydroxyacyl-[acyl-carrier-protein] dehydratase (n-C16:0) (EC 4.2.1.59), encoded by WP_016401175.1 or WP_016401438.1.
- H+ + NADH + Trans-Hexadec-2-enoyl-[acyl-carrier protein] => NAD+ + Palmitoyl-ACP (n-C16:0ACP) in the cytosol. Enoyl-[acyl-carrier-protein] reductase (NADH) (n-C16:0) (EC 1.3.1.9), no gene assigned.
- H+ + Malonyl-[acyl-carrier protein] + Palmitoyl-ACP (n-C16:0ACP) => 3-Oxooctadecanoyl-[acyl-carrier protein] + Acyl carrier protein + CO2 in the cytosol. 3-oxoacyl-[acyl-carrier-protein] synthase (n-C18:0) (EC 2.3.1.41), encoded by WP_016400442.1 or WP_016403338.1 or WP_016403418.1 or WP_040307642.1.
- 3-Oxooctadecanoyl-[acyl-carrier protein] + H+ + NADPH <=> (R)-3-Hydroxyoctadecanoyl-[acyl-carrier protein] + NADP+ in the cytosol. 3-oxoacyl-[acyl-carrier-protein] reductase (n-C18:0) (EC 1.1.1.100), encoded by WP_016403340.1 or WP_016403675.1.
- (R)-3-Hydroxyoctadecanoyl-[acyl-carrier protein] => H2O + Trans-octadec-2-enoyl-[acyl-carrier protein] in the cytosol. 3-hydroxyacyl-[acyl-carrier-protein] dehydratase (n-C18:0) (EC 4.2.1.61), encoded by WP_016401175.1 or WP_016401438.1.
- H+ + NADPH + Trans-octadec-2-enoyl-[acyl-carrier protein] => NADP+ + Octadecanoyl-ACP (n-C18:0ACP) in the cytosol. Enoyl-[acyl-carrier-protein] reductase (NADPH) (n-C18:0) (EC 1.3.1.10), no gene assigned.
- Acyl carrier protein + ATP + Tetradecenoate (n-C14:1) => AMP + Diphosphate + Cis-tetradec-7-enoyl-[acyl-carrier protein] (n-C14:1) in the cytosol. Acyl-[acyl-carrier-protein] synthetase  (n-C14:1) (EC 6.2.1.20), encoded by WP_016402657.1.
- H2O + Cis-tetradec-7-enoyl-[acyl-carrier protein] (n-C14:1) => Acyl carrier protein + H+ + Tetradecenoate (n-C14:1) in the cytosol. Fatty-acyl-ACP hydrolase (EC 3.1.2.14), encoded by WP_016401736.1.
- Acyl carrier protein + ATP + Hexadecanoate (n-C16:0) => AMP + Palmitoyl-ACP (n-C16:0ACP) + Diphosphate in the cytosol. Acyl-[acyl-carrier-protein] synthetase  (n-C16:0) (EC 6.2.1.20), encoded by WP_016402657.1.
- H2O + Palmitoyl-ACP (n-C16:0ACP) => Acyl carrier protein + H+ + Hexadecanoate (n-C16:0) in the cytosol. Fatty-acyl-ACP hydrolase (EC 3.1.2.14), encoded by WP_016401736.1.
- Acyl carrier protein + ATP + Hexadecenoate (n-C16:1) => AMP + Cis-hexadec-9-enoyl-[acyl-carrier protein] (n-C16:1) + Diphosphate in the cytosol. Acyl-[acyl-carrier-protein] synthetase  (n-C16:1), encoded by WP_016402657.1.
- H2O + Cis-hexadec-9-enoyl-[acyl-carrier protein] (n-C16:1) => Acyl carrier protein + H+ + Hexadecenoate (n-C16:1) in the cytosol. Fatty-acyl-ACP hydrolase (EC 3.1.2.14), encoded by WP_016401736.1.
- Acyl carrier protein + ATP + Octadecenoate (n-C18:1) => AMP + Cis-octadec-11-enoyl-[acyl-carrier protein] (n-C18:1) + Diphosphate in the cytosol. Acyl-[acyl-carrier-protein] synthetase  (n-C18:1), encoded by WP_016402657.1.
- Acyl carrier protein + ATP + Octadecanoate (n-C18:0) => AMP + Octadecanoyl-ACP (n-C18:0ACP) + Diphosphate in the cytosol. Acyl-[acyl-carrier-protein] synthetase  (n-C18:0) (EC 6.2.1.20), encoded by WP_016402657.1.
- Acyl carrier protein + ATP + Dodecanoate (n-C12:0) => AMP + Dodecanoyl-ACP (n-C12:0ACP) + Diphosphate in the cytosol. Acyl-[acyl-carrier-protein] synthetase  (n-C12:0) (EC 6.2.1.), encoded by WP_016402657.1.
- Dodecanoyl-ACP (n-C12:0ACP) + H+ + Malonyl-[acyl-carrier protein] => 3-Oxotetradecanoyl-[acyl-carrier protein] + Acyl carrier protein + CO2 in the cytosol. 3-oxoacyl-[acyl-carrier-protein] synthase (n-C14:0) (EC 2.3.1.86), encoded by WP_016400442.1 or WP_016403338.1 or WP_016403418.1 or WP_040307642.1.
- 3-Oxotetradecanoyl-[acyl-carrier protein] + H+ + NADPH <=> (R)-3-Hydroxytetradecanoyl-[acyl-carrier protein] + NADP+ in the cytosol. 3-oxoacyl-[acyl-carrier-protein] reductase (n-C14:0) (EC 2.3.1.86), encoded by WP_016403340.1 or WP_016403675.1.
- (R)-3-Hydroxytetradecanoyl-[acyl-carrier protein] => H2O + Trans-Tetradec-2-enoyl-[acyl-carrier protein] in the cytosol. 3-hydroxyacyl-[acyl-carrier-protein] dehydratase (n-C14:0) (EC 4.2.1.59), encoded by WP_016401175.1 or WP_016401438.1.
- H+ + NADH + Trans-Tetradec-2-enoyl-[acyl-carrier protein] => Myristoyl-ACP (n-C14:0ACP) + NAD+ in the cytosol. Enoyl-[acyl-carrier-protein] reductase (NADH) (n-C14:0) (EC 2.3.1.-), no gene assigned.
- H2O + Myristoyl-ACP (n-C14:0ACP) => Acyl carrier protein + H+ + Tetradecanoate (n-C14:0) in the cytosol. Fatty-acyl-ACP hydrolase (EC 3.1.2.14), encoded by WP_016401736.1.
- Acyl carrier protein + ATP + Decanoate (n-C10:0) => AMP + Decanoyl-ACP (n-C10:0ACP) + Diphosphate in the cytosol. Acyl-[acyl-carrier-protein] synthetase  (n-C10:0) (EC 6.2.1.20), encoded by WP_016402657.1.
- Decanoyl-ACP (n-C10:0ACP) + H+ + Malonyl-[acyl-carrier protein] => 3-Oxododecanoyl-[acyl-carrier protein] + Acyl carrier protein + CO2 in the cytosol. 3-oxoacyl-[acyl-carrier-protein] synthase (n-C12:0) (EC 2.3.1.86), encoded by WP_016400442.1 or WP_016403338.1 or WP_016403418.1 or WP_040307642.1.
- 3-Oxododecanoyl-[acyl-carrier protein] + H+ + NADPH <=> (R)-3-Hydroxydodecanoyl-[acyl-carrier protein] + NADP+ in the cytosol. 3-oxoacyl-[acyl-carrier-protein] reductase (n-C12:0) (EC 2.3.1.86), encoded by WP_016403340.1 or WP_016403675.1.
- (R)-3-Hydroxydodecanoyl-[acyl-carrier protein] => H2O + Trans-Dodec-2-enoyl-[acyl-carrier protein] in the cytosol. 3-hydroxyacyl-[acyl-carrier-protein] dehydratase (n-C12:0) (EC 4.2.1.59), encoded by WP_016401175.1 or WP_016401438.1.
- H+ + NADH + Trans-Dodec-2-enoyl-[acyl-carrier protein] => Dodecanoyl-ACP (n-C12:0ACP) + NAD+ in the cytosol. Enoyl-[acyl-carrier-protein] reductase (NADH) (n-C12:0) (EC 2.3.1.-), no gene assigned.
- Dodecanoyl-ACP (n-C12:0ACP) + H2O => Acyl carrier protein + Dodecanoate (n-C12:0) + H+ in the cytosol. Fatty-acyl-ACP hydrolase (EC 3.1.2.21), encoded by WP_016401736.1.
- Acyl carrier protein + ATP + Octanoate (n-C8:0) => AMP + Octanoyl-ACP (n-C8:0ACP) + Diphosphate in the cytosol. Acyl-[acyl-carrier-protein] synthetase  (n-C8:0) (EC 6.2.1.), encoded by WP_016402657.1.
- H2O + Octanoyl-ACP (n-C8:0ACP) => Acyl carrier protein + H+ + Octanoate (n-C8:0) in the cytosol. Fatty-acyl-ACP hydrolase (EC 3.1.2.21), encoded by WP_016401736.1.
- Decanoyl-ACP (n-C10:0ACP) + H2O => Acyl carrier protein + Decanoate (n-C10:0) + H+ in the cytosol. Fatty-acyl-ACP hydrolase (EC 3.1.2.21), encoded by WP_016401736.1.
- 2 D-Alanine + ATP <=> ADP + D-Alanyl-D-alanine + H+ + Phosphate in the cytosol. D-alanine-D-alanine ligase (reversible) (EC 6.3.2.4), encoded by WP_016400785.1.
- D-Alanyl-D-alanine + ATP + UDP-N-acetylmuramoyl-L-alanyl-D-gamma-glutamyl-meso-2,6-diaminopimelate => ADP + H+ + Phosphate + UDP-N-acetylmuramoyl-L-alanyl-D-glutamyl-meso-2,6-diaminopimeloyl-D-alanyl-D-alanine in the cytosol. UDP-N-acetylmuramoyl-L-alanyl-D-glutamyl-meso-2,6-diaminopimeloyl-D-alanyl-D-alanine synthetase (EC 6.3.2.10), encoded by WP_016400779.1.
- Undecaprenyl phosphate + UDP-N-acetylmuramoyl-L-alanyl-D-glutamyl-meso-2,6-diaminopimeloyl-D-alanyl-D-alanine => Undecaprenyl-diphospho-N-acetylmuramoyl-L-alanyl-D-glutamyl-meso-2,6-diaminopimeloyl-D-alanyl-D-alanine + UMP in the cytosol. Phospho-N-acetylmuramoyl-pentapeptide-transferase (meso-2,6-diaminopimelate) (EC 2.7.8.13), encoded by WP_016400780.1.
- UDP-N-acetyl-D-glucosamine + Undecaprenyl-diphospho-N-acetylmuramoyl-L-alanyl-D-glutamyl-meso-2,6-diaminopimeloyl-D-alanyl-D-alanine => H+ + Undecaprenyl-diphospho-N-acetylmuramoyl-(N-acetylglucosamine)-L-ala-D-glu-meso-2,6-diaminopimeloyl-D-ala-D-ala + UDP in the cytosol. UDP-N-acetylglucosamine-N-acetylmuramyl-(pentapeptide)pyrophosphoryl-undecaprenol N-acetylglucosamine transferase (EC 2.4.1.227), encoded by WP_016400783.1.
- Ethanolamine => Acetaldehyde + Ammonium in the cytosol. Ethanolamine ammonia-lyase (EC 4.3.1.7), encoded by WP_016401536.1 and WP_016401537.1.
- ATP [cytosol] + CoA [cytosol] + Decanoate (n-C10:0) [periplasm] + H+ [periplasm] => AMP [cytosol] + Decanoyl-CoA (n-C10:0CoA) [cytosol] + H+ [cytosol] + Diphosphate [cytosol]. Fatty-acid-CoA ligase (decanoate transport via vectoral Co-A coupling), encoded by WP_016401094.1 or WP_016402455.1.
- Decanoyl-CoA (n-C10:0CoA) + H2O => CoA + Decanoate (n-C10:0) + H+ in the cytosol. Fatty-acid-CoA thioesterase (decanoate) (EC 3.1.2.2), encoded by WP_016400853.1.
- ATP [cytosol] + CoA [cytosol] + Dodecanoate (n-C12:0) [periplasm] + H+ [periplasm] => AMP [cytosol] + Dodecanoyl-CoA (n-C12:0CoA) [cytosol] + H+ [cytosol] + Diphosphate [cytosol]. Fatty-acid-CoA ligase (dodecanoate transport via vectoral Co-A coupling), encoded by WP_016401094.1 or WP_016402455.1.
- Dodecanoyl-CoA (n-C12:0CoA) + H2O => CoA + Dodecanoate (n-C12:0) + H+ in the cytosol. Fatty-acid-CoA thioesterase (dodecanoate) (EC 3.1.2.2), encoded by WP_016400853.1.
- ATP [cytosol] + CoA [cytosol] + H+ [periplasm] + Tetradecanoate (n-C14:0) [periplasm] => AMP [cytosol] + H+ [cytosol] + Diphosphate [cytosol] + Tetradecanoyl-CoA (n-C14:0CoA) [cytosol]. Fatty-acid-CoA ligase (tetradecanoate transport via vectoral Co-A coupling), encoded by WP_016401094.1 or WP_016402455.1.
- H2O + Tetradecanoyl-CoA (n-C14:0CoA) => CoA + H+ + Tetradecanoate (n-C14:0) in the cytosol. Fatty-acid-CoA thioesterase (tetradecanoate) (EC 3.1.2.2), encoded by WP_016400853.1 or WP_016403558.1.
- ATP [cytosol] + CoA [cytosol] + H+ [periplasm] + Tetradecenoate (n-C14:1) [periplasm] => AMP [cytosol] + H+ [cytosol] + Diphosphate [cytosol] + Tetradecenoyl-CoA (n-C14:1CoA) [cytosol]. Fatty-acid-CoA ligase (tetradecenoate transport via vectoral Co-A coupling), encoded by WP_016401094.1 or WP_016402455.1.
- H2O + Tetradecenoyl-CoA (n-C14:1CoA) => CoA + H+ + Tetradecenoate (n-C14:1) in the cytosol. Fatty-acid-CoA thioesterase (tetradecenoate), encoded by WP_016400853.1.
- ATP [cytosol] + CoA [cytosol] + H+ [periplasm] + Hexadecanoate (n-C16:0) [periplasm] => AMP [cytosol] + H+ [cytosol] + Palmitoyl-CoA (n-C16:0CoA) [cytosol] + Diphosphate [cytosol]. Fatty-acid-CoA ligase (hexadecanoate transport via vectoral Co-A coupling), encoded by WP_016401094.1 or WP_016402455.1.
- H2O + Palmitoyl-CoA (n-C16:0CoA) => CoA + H+ + Hexadecanoate (n-C16:0) in the cytosol. Fatty-acid-CoA thioesterase (hexadecanoate) (EC 3.1.2.22), encoded by WP_016400853.1 or WP_016403558.1.
- ATP [cytosol] + CoA [cytosol] + H+ [periplasm] + Hexadecenoate (n-C16:1) [periplasm] => AMP [cytosol] + H+ [cytosol] + Hexadecenoyl-CoA (n-C16:1CoA) [cytosol] + Diphosphate [cytosol]. Fatty-acid-CoA ligase (hexadecenoate transport via vectoral Co-A coupling), encoded by WP_016401094.1 or WP_016402455.1.
- H2O + Hexadecenoyl-CoA (n-C16:1CoA) => CoA + H+ + Hexadecenoate (n-C16:1) in the cytosol. Fatty-acid-CoA thioesterase (hexadecenoate), encoded by WP_016400853.1 or WP_016403558.1.
- ATP [cytosol] + CoA [cytosol] + H+ [periplasm] + Octadecanoate (n-C18:0) [periplasm] => AMP [cytosol] + H+ [cytosol] + Diphosphate [cytosol] + Stearoyl-CoA (n-C18:0CoA) [cytosol]. Fatty-acid-CoA ligase (octadecanoate transport via vectoral Co-A coupling), encoded by WP_016401094.1 or WP_016402455.1.
- H2O + Stearoyl-CoA (n-C18:0CoA) => CoA + H+ + Octadecanoate (n-C18:0) in the cytosol. Fatty-acid-CoA thioesterase (octadecanoate) (EC 3.1.2.2), encoded by WP_016400853.1.
- ATP [cytosol] + CoA [cytosol] + H+ [periplasm] + Octadecenoate (n-C18:1) [periplasm] => AMP [cytosol] + H+ [cytosol] + Octadecenoyl-CoA (n-C18:1CoA) [cytosol] + Diphosphate [cytosol]. Fatty-acid-CoA ligase (octadecenoate transport via vectoral Co-A coupling), encoded by WP_016401094.1 or WP_016402455.1.
- H2O + Octadecenoyl-CoA (n-C18:1CoA) => CoA + H+ + Octadecenoate (n-C18:1) in the cytosol. Fatty-acid-CoA thioesterase (octadecenoate), encoded by WP_016400853.1.
- ATP [cytosol] + CoA [cytosol] + H+ [periplasm] + Hexanoate (n-C6:0) [periplasm] => AMP [cytosol] + H+ [cytosol] + Hexanoyl-CoA (n-C6:0CoA) [cytosol] + Diphosphate [cytosol]. Fatty-acid-CoA ligase (hexanoate transport via vectoral Co-A coupling), encoded by WP_016401094.1 or WP_016402455.1.
- H2O + Hexanoyl-CoA (n-C6:0CoA) => CoA + H+ + Hexanoate (n-C6:0) in the cytosol. Fatty-acid-CoA thioesterase (hexanoate), encoded by WP_016400853.1.
- ATP [cytosol] + CoA [cytosol] + H+ [periplasm] + Octanoate (n-C8:0) [periplasm] => AMP [cytosol] + H+ [cytosol] + Octanoyl-CoA (n-C8:0CoA) [cytosol] + Diphosphate [cytosol]. Fatty-acid-CoA ligase (octanoate transport via vectoral Co-A coupling), encoded by WP_016401094.1 or WP_016402455.1.
- H2O + Octanoyl-CoA (n-C8:0CoA) => CoA + H+ + Octanoate (n-C8:0) in the cytosol. Fatty-acid-CoA thioesterase (octanoate), encoded by WP_016400853.1.
- Acetyl-CoA + D-Glucosamine 1-phosphate => N-Acetyl-D-glucosamine 1-phosphate + CoA + H+ in the cytosol. Glucosamine-1-phosphate N-acetyltransferase (EC 2.3.1.157), encoded by WP_016400249.1 or WP_016403729.1.
- N-Acetyl-D-glucosamine 1-phosphate + H+ + UTP => Diphosphate + UDP-N-acetyl-D-glucosamine in the cytosol. UDP-N-acetylglucosamine diphosphorylase (EC 2.7.7.23), encoded by WP_016400249.1 or WP_016403729.1.
- UDP-N-acetyl-D-glucosamine + Undecaprenyl phosphate => UMP + Undecaprenyl diphospho N-acetyl-glucosamine in the cytosol. UDP-N-acetylglucosamine:undecaprenylphosphate N-acetylglucosamine -1-phosphate transferase, encoded by WP_016402536.1.
- Phosphoenolpyruvate + UDP-N-acetyl-D-glucosamine => Phosphate + UDP-N-acetyl-3-O-(1-carboxyvinyl)-D-glucosamine in the cytosol. UDP-N-acetylglucosamine 1-carboxyvinyltransferase (EC 2.5.1.7), encoded by WP_016400756.1.
- H+ + NADPH + UDP-N-acetyl-3-O-(1-carboxyvinyl)-D-glucosamine => NADP+ + UDP-N-acetylmuramate in the cytosol. UDP-N-acetylenolpyruvoylglucosamine reductase (EC 1.3.1.98), encoded by WP_016403506.1.
- L-Alanine + ATP + UDP-N-acetylmuramate => ADP + H+ + Phosphate + UDP-N-acetylmuramoyl-L-alanine in the cytosol. UDP-N-acetylmuramoyl-L-alanine synthetase (EC 6.3.2.8), encoded by WP_016400784.1.
- ATP + D-Glutamate + UDP-N-acetylmuramoyl-L-alanine => ADP + H+ + Phosphate + UDP-N-acetylmuramoyl-L-alanyl-D-glutamate in the cytosol. UDP-N-acetylmuramoyl-L-alanyl-D-glutamate synthetase (EC 6.3.2.9), encoded by WP_016400781.1.
- Meso-2,6-Diaminoheptanedioate + ATP + UDP-N-acetylmuramoyl-L-alanyl-D-glutamate => ADP + H+ + Phosphate + UDP-N-acetylmuramoyl-L-alanyl-D-gamma-glutamyl-meso-2,6-diaminopimelate in the cytosol. UDP-N-acetylmuramoyl-L-alanyl-D-glutamyl-meso-2,6-diaminopimelate synthetase (EC 6.3.2.13), encoded by WP_016400778.1.
- DTTP + D-Glucose 1-phosphate + H+ => DTDPglucose + Diphosphate in the cytosol. Glucose-1-phosphate thymidylyltransferase (EC 2.7.7.24), no gene assigned.
- DTDPglucose => DTDP-4-dehydro-6-deoxy-D-glucose + H2O in the cytosol. DTDPglucose 4,6-dehydratase (EC 4.2.1.46), encoded by WP_016402444.1 or WP_016402513.1.
- DTDP-4-dehydro-6-deoxy-D-glucose => DTDP-4-dehydro-6-deoxy-L-mannose in the cytosol. DTDP-4-dehydrorhamnose 3,5-epimerase (EC 5.1.3.13), no gene assigned.
- DTDP-4-dehydro-6-deoxy-L-mannose + H+ + NADPH => DTDP-L-rhamnose + NADP+ in the cytosol. DTDP-4-dehydrorhamnose reductase (EC 1.1.1.133), encoded by WP_016400877.1 or WP_016402509.1.
- D-Glucose 1-phosphate + H+ + UTP => Diphosphate + UDPglucose in the cytosol. UTP-glucose-1-phosphate uridylyltransferase (irreversible) (EC 2.7.7.9), encoded by WP_016400699.1 or WP_040307170.1.
- H2O + 2 NAD+ + UDPglucose => 3 H+ + 2 NADH + UDP-D-glucuronate in the cytosol. UDPglucose 6-dehydrogenase (EC 1.1.1.22), encoded by WP_016402508.1.
- D-Fructose 6-phosphate + L-Glutamine => D-Glucosamine 6-phosphate + L-Glutamate in the cytosol. Glutamine-fructose-6-phosphate transaminase (EC 2.6.1.16), encoded by WP_016400192.1.
- D-Glucosamine 1-phosphate <=> D-Glucosamine 6-phosphate in the cytosol. Phosphoglucosamine mutase (EC 5.4.2.10), encoded by WP_016402532.1 or WP_040307319.1.
- D-Glutamate <=> L-Glutamate in the cytosol. Glutamate racemase (EC 5.1.1.3), encoded by WP_016399690.1.
- GDP + H+ + D-Mannose 1-phosphate => GDP-D-mannose + Phosphate in the cytosol. Mannose-1-phosphate guanylyltransferase (GDP) (EC 2.7.7.22), encoded by WP_016402533.1 or WP_016403729.1.
- GDP-D-mannose + H2O => GDP + H+ + D-Mannose in the cytosol. GDP-mannose mannosyl hydrolase, encoded by WP_016402534.1.
- H2O + 1D-myo-Inositol 1-phosphate => Myo-Inositol + Phosphate in the cytosol. Myo-inositol 1-phosphatase (EC 3.1.3.25), encoded by WP_016401240.1.
- H2O + 0.02 Phosphatidylglycerol (Ecoli) => H+ + 0.36 Hexadecanoate (n-C16:0) + 0.07 Hexadecenoate (n-C16:1) + 0.5 Octadecenoate (n-C18:1) + 0.02 Tetradecanoate (n-C14:0) + 0.05 Tetradecenoate (n-C14:1) + 0.02 Acyl-glycerophosphoglycerol (E.coli) in the cytosol. Phospholipase A (phosphatidylglycerol), encoded by WP_016403998.1.
- H2O + 0.02 Acyl-glycerophosphoglycerol (E.coli) => Glycerophosphoglycerol + H+ + 0.36 Hexadecanoate (n-C16:0) + 0.07 Hexadecenoate (n-C16:1) + 0.5 Octadecenoate (n-C18:1) + 0.02 Tetradecanoate (n-C14:0) + 0.05 Tetradecenoate (n-C14:1) in the cytosol. Lysophospholipase L (acyl-glycerophosphoglycerol), no gene assigned.
- H2O + 0.02 Phosphatidylethanolamine (ecoli) => H+ + 0.36 Hexadecanoate (n-C16:0) + 0.07 Hexadecenoate (n-C16:1) + 0.5 Octadecenoate (n-C18:1) + 0.02 Tetradecanoate (n-C14:0) + 0.05 Tetradecenoate (n-C14:1) + 0.02 Acyl-glycerophosphoethanolamine (E.coli) in the cytosol. Phosphlipase A (phosphatidylethanolamine), encoded by WP_016403998.1.
- H2O + 0.02 Acyl-glycerophosphoethanolamine (E.coli) => Sn-Glycero-3-phosphoethanolamine + H+ + 0.36 Hexadecanoate (n-C16:0) + 0.07 Hexadecenoate (n-C16:1) + 0.5 Octadecenoate (n-C18:1) + 0.02 Tetradecanoate (n-C14:0) + 0.05 Tetradecenoate (n-C14:1) in the cytosol. Lysophospholipase L (acyl-glycerophosphoethanolamine), no gene assigned.
- H2O + Undecaprenyl diphosphate => H+ + Phosphate + Undecaprenyl phosphate in the cytosol. Undecaprenyl-diphosphatase, encoded by WP_040307547.1.
- Undecaprenyl phosphate + Uridine 5''-diphospho-{beta}-4-deoxy-4-amino-L-arabinose => Undecaprenyl phosphate-4-amino-4-deoxy-L-arabinose + UDP in the cytosol. Undecaprenyl phosphate 4-amino-4-deoxy L-arabinose synthase, encoded by WP_016399870.1 or WP_016402308.1.
- H2O + Undecaprenyl diphosphate => H+ + Phosphate + Undecaprenyl phosphate in the extracellular space. Undecaprenyl-diphosphatase (periplasm), encoded by WP_040307547.1.
- H2O + Undecaprenyl diphosphate => H+ + Phosphate + Undecaprenyl phosphate in the periplasm. Undecaprenyl-diphosphatase (periplasm), encoded by WP_040307547.1.
- UDPgalactose => UDP-D-galacto-1,4-furanose in the cytosol. UDPgalactopyranose mutase (EC 5.4.99.9), no gene assigned.

Genes: WP_016401175.1, WP_016401438.1, WP_016403340.1, WP_016403675.1, WP_016400442.1, WP_016403338.1, WP_016403418.1, WP_040307642.1, WP_016402657.1, WP_016402536.1, WP_016400785.1, WP_016401536.1, WP_016401537.1, WP_016401736.1, WP_016400853.1, WP_016403558.1, WP_016401094.1, WP_016402455.1, WP_016400249.1, WP_016403729.1, WP_016400699.1, WP_040307170.1, WP_016402534.1, WP_016400192.1, WP_016399690.1, WP_016402533.1, WP_016401240.1, WP_016400780.1, WP_016402532.1, WP_040307319.1, WP_016403998.1, WP_016400877.1, WP_016402509.1, WP_016402444.1, WP_016402513.1, WP_016400778.1, WP_016400756.1, WP_016400783.1, WP_016400781.1, WP_016400784.1, WP_016403506.1, WP_040307547.1, WP_016402508.1, WP_016400779.1, WP_016399870.1, WP_016402308.1